Glutamine biosynthesis in Lactococcus lactis sub lactis Il1403

Genome GCF_000006865.1 (Bacilli); 5 of 6 orthologous groups present.

- GlnA, Glutamine synthetase (COG0174; EC 6.3.1.2): L_RS11545 (WP_010906377.1, 446 aa)
- GltB1, Glutamate synthase domain 1 (COG0067; EC 1.4.1.13): L_RS06740 (WP_010905869.1, 1486 aa)
- GltB2, Glutamate synthase domain 2 (COG0069; EC 1.4.1.13): L_RS06740 (WP_010905869.1, 1486 aa)
- GltB3, Glutamate synthase domain 3 (COG0070; EC 1.4.1.13): L_RS06740 (WP_010905869.1, 1486 aa)
- GltD, NADPH-dependent glutamate synthase small chain (COG0493; EC 1.4.1.13): L_RS06735 (WP_010905868.1, 479 aa)
Not found in this genome: GdhA (COG0334)
